MapMan bin: RNA processing > RNA surveillance > exosome complex > associated co-factor activities
Species: Anthoceros agrestis
Database: MapMan bin assignment (PLAZA 5.0)
Identifier: 16.4.1.2
Parent bin: RNA processing > RNA surveillance > exosome complex
Child terms with annotated genes: RNA processing > RNA surveillance > exosome complex > associated co-factor activities > exoribonuclease (RRP6L) (2); RNA processing > RNA surveillance > exosome complex > associated co-factor activities > exoribonuclease (Dis3/RRP44) (1); RNA processing > RNA surveillance > exosome complex > associated co-factor activities > Nuclear Exosome Targeting (NEXT) activation complex (4); RNA processing > RNA surveillance > exosome complex > associated co-factor activities > poly(A) RNA polymerase (TRF4) (1); RNA processing > RNA surveillance > exosome complex > associated co-factor activities > SUPERKILLER (SKI) regulation complex (6)

RNA processing > RNA surveillance > exosome complex > associated co-factor activities > exoribonuclease (RRP6L) (2):
- AagrBONN_evm.TU.Sc2ySwM_117.2157
- AagrBONN_evm.TU.Sc2ySwM_228.1889

RNA processing > RNA surveillance > exosome complex > associated co-factor activities > exoribonuclease (Dis3/RRP44) (1):
AagrBONN_evm.TU.Sc2ySwM_228.1045

RNA processing > RNA surveillance > exosome complex > associated co-factor activities > Nuclear Exosome Targeting (NEXT) activation complex (4):
AagrBONN_evm.TU.Sc2ySwM_117.4055, AagrBONN_evm.TU.Sc2ySwM_228.1878, AagrBONN_evm.TU.Sc2ySwM_228.826, AagrBONN_evm.TU.Sc2ySwM_344.4970

RNA processing > RNA surveillance > exosome complex > associated co-factor activities > poly(A) RNA polymerase (TRF4) (1):
- AagrBONN_evm.TU.Sc2ySwM_362.745

RNA processing > RNA surveillance > exosome complex > associated co-factor activities > SUPERKILLER (SKI) regulation complex (6):
AagrBONN_evm.TU.Sc2ySwM_369.168 AagrBONN_evm.TU.Sc2ySwM_344.5188 AagrBONN_evm.TU.Sc2ySwM_228.3882 AagrBONN_evm.TU.Sc2ySwM_344.2105 AagrBONN_evm.TU.Sc2ySwM_228.606 AagrBONN_evm.TU.Sc2ySwM_228.608
